# Valine, leucine and isoleucine degradation - Candidatus Methylacidiphilum fumarolicum
KEGG pathway mfh00280
Organism: Candidatus Methylacidiphilum fumarolicum (Prokaryotes > Bacteria > Verrucomicrobiota > Methylacidiphilum)
Derived from the reference map by orthology, which does not show that the pathway is active here.
Class: Metabolism > Amino acid metabolism

Reactions:
  L-Leucine <=> 4-Methyl-2-oxopentanoate. L-Leucine + 2-Oxoglutarate <=> 4-Methyl-2-oxopentanoate + L-Glutamate (R01090, EC 2.6.1.42). Catalysed by branched-chain amino acid aminotransferase: ilvE (MFUM_2247).
  Enzyme N6-(dihydrolipoyl)lysine => Enzyme N6-(lipoyl)lysine. Enzyme N6-(dihydrolipoyl)lysine + NAD+ <=> Enzyme N6-(lipoyl)lysine + NADH + H+ (R07618, EC 1.8.1.4). Catalysed by dihydrolipoyl dehydrogenase: lpd (MFUM_0078), lpd (MFUM_1192), lpd (MFUM_1417).
  (S)-3-Hydroxyisobutyrate <=> (S)-Methylmalonate semialdehyde. (S)-3-Hydroxyisobutyrate + NAD+ <=> (S)-Methylmalonate semialdehyde + NADH + H+ (R05066, EC 1.1.1.31). Catalysed by 3-hydroxyisobutyrate dehydrogenase: mmsB (MFUM_1191), MFUM_1834.
  L-Valine <=> 3-Methyl-2-oxobutanoic acid. L-Valine + 2-Oxoglutarate <=> 3-Methyl-2-oxobutanoic acid + L-Glutamate (R01214, EC 2.6.1.42). Catalysed by branched-chain amino acid aminotransferase: ilvE.
  L-Isoleucine <=> (S)-3-Methyl-2-oxopentanoic acid. L-Isoleucine + 2-Oxoglutarate <=> (S)-3-Methyl-2-oxopentanoic acid + L-Glutamate (R02199, EC 2.6.1.42). Catalysed by branched-chain amino acid aminotransferase: ilvE.
  L-3-Aminoisobutanoate <=> (S)-Methylmalonate semialdehyde. L-3-Aminoisobutanoate + 2-Oxoglutarate <=> (S)-Methylmalonate semialdehyde + L-Glutamate (R04188, EC 2.6.1.22). Catalysed by 4-aminobutyrate aminotransferase / (S)-3-amino-2-methylpropionate transaminase / 5-aminovalerate transaminase: gabT (MFUM_1198).
